# ABC transporters - Dehalogenimonas lykanthroporepellens
KEGG pathway dly02010
Organism: Dehalogenimonas lykanthroporepellens (Prokaryotes > Bacteria > Chloroflexota > Dehalogenimonas)
Genes are placed on KEGG's reference pathway by orthology. The organism may not use every step.
Class: Environmental Information Processing > Membrane transport

[Interactions and regulation (reference wiring, genes placed by orthology)]
Orthophosphate is linked to the complex of Dehly_1322 [pstB] + Dehly_1321 [pstA] + Dehly_1320 [pstC] + Dehly_1318 [pstS] (relation type not given).
Tungstate is linked to the complex of Dehly_0972 [tupC] + Dehly_0971 [tupB] + Dehly_0970 [tupA] (relation type not given).
Alkanesulfonate is linked to the complex of Dehly_1594 [ssuB] + Dehly_1593 [ssuC] + Dehly_1592 [ssuA] (relation type not given).
Heme is linked to the complex of Dehly_0438 [ccmA] + Dehly_0439 [ccmB] + Dehly_0440 [ccmC] (relation type not given).
Betaine/Choline/L-Proline is linked to the complex of Dehly_0378 [proV] + Dehly_0377 [proW] + Dehly_0376 [proX] (relation type not given).
Betaine/Choline/L-Proline is linked to the complex of Dehly_0907 [opuA] + Dehly_0906 [opuBD]/Dehly_0908 [opuBD] + Dehly_0909 [opuC] (relation type not given).
L-Valine/L-Leucine/L-Isoleucine is linked to the complex of Dehly_1456 [livF] + Dehly_1455 [livG] + Dehly_1453 [livM] + Dehly_1452 [livH] (relation type not given).
Oligopeptide is linked to Dehly_0558 [oppA] (relation type not given).
Cobalt ion is linked to the complex of Dehly_1242 [cbiQ] + Dehly_1243 [cbiM] + Dehly_1241 [cbiO] (relation type not given).
Nickel is linked to the complex of Dehly_1242 [cbiQ] + Dehly_1243 [cbiM] + Dehly_1241 [cbiO] (relation type not given).
Biotin is linked to Dehly_0511 [bioY] (relation type not given).
Biotin is linked to Dehly_0511 [bioY] (relation type not given).

[Genes]
Dehly_0970: ABC transporter tungsten-binding protein [K05772]
Dehly_0971: binding-protein-dependent transport systems inner membrane component [K05773]
Dehly_0972: ABC transporter related protein [K06857; EC 7.3.2.6]
Dehly_1592: ABC-type nitrate/sulfonate/bicarbonate transport systems periplasmic components-like protein [K15553]
Dehly_1593: binding-protein-dependent transport systems inner membrane component [K15554]
Dehly_1594: ABC transporter related protein [K15555; EC 7.6.2.14]
Dehly_0376: Substrate-binding region of ABC-type glycine betaine transport system [K02002]
Dehly_0377: binding-protein-dependent transport systems inner membrane component [K02001]
Dehly_0378: glycine betaine/L-proline ABC transporter, ATPase subunit [K02000; EC 7.6.2.9]
Dehly_0909: Substrate-binding region of ABC-type glycine betaine transport system [K05845]
Dehly_0906: binding-protein-dependent transport systems inner membrane component [K05846]
Dehly_0908: binding-protein-dependent transport systems inner membrane component [K05846]
Dehly_0907: glycine betaine/L-proline ABC transporter, ATPase subunit [K05847; EC 7.6.2.9]
Dehly_1318: phosphate binding protein [K02040]
Dehly_1320: phosphate ABC transporter, inner membrane subunit PstC [K02037]
Dehly_1321: phosphate ABC transporter, inner membrane subunit PstA [K02038]
Dehly_1322: phosphate ABC transporter, ATPase subunit [K02036; EC 7.3.2.1]
Dehly_1452: inner-membrane translocator [K01997]
Dehly_1453: inner-membrane translocator [K01998]
Dehly_1455: ABC transporter related protein [K01995]
Dehly_1456: ABC transporter related protein [K01996]
Dehly_0558: extracellular solute-binding protein family 5 [K15580]
Dehly_1243: cobalamin (vitamin B12) biosynthesis CbiM protein [K02007]
Dehly_1242: cobalt ABC transporter, inner membrane subunit CbiQ [K02008]
Dehly_1241: ABC transporter related protein [K02006]
Dehly_1244: conserved hypothetical protein [K16915]
Dehly_0511: BioY protein [K03523]
Dehly_0440: cytochrome c assembly protein [K02195]
Dehly_0439: cytochrome c-type biogenesis protein CcmB [K02194]
Dehly_0438: ABC transporter related protein [K02193; EC 7.6.2.5]
